Organism: Punica granatum
Source: MapMan bin assignment (PLAZA 5.0)

Component TRAPPC1/BET5 (1):
PGR142G1248

Component TRAPPC2/TRS20 (1):
PGR119G2244

Component TRAPPC3/BET3 (2):
PGR083G1136, PGR031G0276

Component TRAPPC4/TRS23 (2):
PGR031G1682, PGR083G0204

Component TRAPPC5/TRS31 (1):
PGR142G2168

Component TRAPPC6/TRS33 (1):
PGR031G3800

MapMan bin: Vesicle trafficking > ER export trafficking > vesicle tethering > TRAPP-I tethering complex
Identifier: 22.1.3.1
Parent bin: Vesicle trafficking > ER export trafficking > vesicle tethering
Child terms with annotated genes: Vesicle trafficking > ER export trafficking > vesicle tethering > TRAPP-I tethering complex > component TRAPPC1/BET5 (1); Vesicle trafficking > ER export trafficking > vesicle tethering > TRAPP-I tethering complex > component TRAPPC2/TRS20 (1); Vesicle trafficking > ER export trafficking > vesicle tethering > TRAPP-I tethering complex > component TRAPPC3/BET3 (2); Vesicle trafficking > ER export trafficking > vesicle tethering > TRAPP-I tethering complex > component TRAPPC4/TRS23 (2); Vesicle trafficking > ER export trafficking > vesicle tethering > TRAPP-I tethering complex > component TRAPPC5/TRS31 (1); Vesicle trafficking > ER export trafficking > vesicle tethering > TRAPP-I tethering complex > component TRAPPC6/TRS33 (1)
